Glutathione biosynthesis in Roseovarius mucosus

Class: Sulfur metabolism. Proteins placed by automatic annotation (unreviewed entries).

Sub-pathway: glutathione from L-cysteine and L-glutamate
Step 2 of 2: glutathione synthase (EC 6.3.2.3). Genes: gshB (ROSMUCSMR3_01281, A0A1V0RLZ6)
  gamma-L-glutamyl-L-cysteine + glycine + ATP = glutathione + ADP + phosphate + H(+) [RHEA:13557]
